Hydrogen sulfide biosynthesis in Burkholderia reimsis

Class: Sulfur metabolism. Proteins placed by automatic annotation (unreviewed entries).

Sub-pathway: sulfite from sulfate
Step 1 of 3: sulfate adenylyltransferase (EC 2.7.7.4). Genes: cysD (DPV79_38880, A0A365QJ12)
  sulfate + ATP + H(+) = adenosine 5'-phosphosulfate + diphosphate [RHEA:18133]
Step 1 of 3: sulfate adenylyltransferase (EC 2.7.7.4); adenylyl-sulfate kinase (EC 2.7.1.25). Genes: cysC (DPV79_38885, A0A365QIL8)
  sulfate + ATP + H(+) = adenosine 5'-phosphosulfate + diphosphate [RHEA:18133]
  adenosine 5'-phosphosulfate + ATP = 3'-phosphoadenylyl sulfate + ADP + H(+) [RHEA:24152]
Step 2 of 3: adenylyl-sulfate kinase (EC 2.7.1.25). Genes: cysC (DPV79_34710, A0A365QJT3), cysC (DPV79_28640, A0A365QMX0)
  adenosine 5'-phosphosulfate + ATP = 3'-phosphoadenylyl sulfate + ADP + H(+) [RHEA:24152]
